L-homocysteine biosynthesis in Plesiocystis pacifica SIR-1

Class: Amino-acid biosynthesis. Proteins placed by automatic annotation (unreviewed entries).

Sub-pathway: L-homocysteine from S-adenosyl-L-homocysteine
Step 1 of 1: adenosylhomocysteinase (EC 3.13.2.1). Genes: ahcY (PPSIR1_02758, A6G922)
  S-adenosyl-L-homocysteine + H2O = L-homocysteine + adenosine [RHEA:21708]
